# Purine metabolism - Salegentibacter mishustinae
KEGG pathway smis00230
Organism: Salegentibacter mishustinae (Prokaryotes > Bacteria > Bacteroidota > Salegentibacter)
Projected from a reference pathway through KEGG orthologs, so not all of it need apply to this organism.
Class: Metabolism > Nucleotide metabolism

## De novo purine biosynthesis, PRPP + glutamine => IMP (module M00048, complete in this genome)
Step 1: 5-Phospho-alpha-D-ribose 1-diphosphate + L-Glutamine => 5-Phosphoribosylamine. 5-Phosphoribosylamine + Diphosphate + L-Glutamate <=> L-Glutamine + 5-Phospho-alpha-D-ribose 1-diphosphate + H2O (R01072, EC 2.4.2.14). Catalysed by amidophosphoribosyltransferase: LDL76_04845.
Step 2: 5-Phosphoribosylamine => 5'-Phosphoribosylglycinamide. ATP + 5-Phosphoribosylamine + Glycine <=> ADP + Orthophosphate + 5'-Phosphoribosylglycinamide (R04144, EC 6.3.4.13). Catalysed by phosphoribosylamine---glycine ligase: purD (LDL76_05000).
Step 3: 5'-Phosphoribosylglycinamide => 5'-Phosphoribosyl-N-formylglycinamide. 10-Formyltetrahydrofolate + 5'-Phosphoribosylglycinamide <=> Tetrahydrofolate + 5'-Phosphoribosyl-N-formylglycinamide (R04325, EC 2.1.2.2). Catalysed by phosphoribosylglycinamide formyltransferase 1: purN (LDL76_04830).
Step 4: 5'-Phosphoribosyl-N-formylglycinamide => 2-(Formamido)-N1-(5'-phosphoribosyl)acetamidine. ATP + 5'-Phosphoribosyl-N-formylglycinamide + L-Glutamine + H2O <=> ADP + Orthophosphate + 2-(Formamido)-N1-(5'-phosphoribosyl)acetamidine + L-Glutamate (R04463, EC 6.3.5.3). Catalysed by phosphoribosylformylglycinamidine synthase: purL (LDL76_11740).
Step 5: 2-(Formamido)-N1-(5'-phosphoribosyl)acetamidine => Aminoimidazole ribotide. ATP + 2-(Formamido)-N1-(5'-phosphoribosyl)acetamidine <=> ADP + Orthophosphate + Aminoimidazole ribotide (R04208, EC 6.3.3.1). Catalysed by phosphoribosylformylglycinamidine cyclo-ligase: LDL76_10005.
Step 6: Aminoimidazole ribotide => 5-Carboxyamino-1-(5-phospho-D-ribosyl)imidazole. ATP + Aminoimidazole ribotide + HCO3- <=> ADP + Orthophosphate + 5-Carboxyamino-1-(5-phospho-D-ribosyl)imidazole (R07404, EC 6.3.4.18). Catalysed by 5-(carboxyamino)imidazole ribonucleotide synthase: LDL76_02695.
Step 7: 5-Carboxyamino-1-(5-phospho-D-ribosyl)imidazole <=> 1-(5-Phospho-D-ribosyl)-5-amino-4-imidazolecarboxylate (R07405, EC 5.4.99.18). Catalysed by 5-(carboxyamino)imidazole ribonucleotide mutase: purE (LDL76_02700).
Step 8: 1-(5-Phospho-D-ribosyl)-5-amino-4-imidazolecarboxylate <=> 1-(5'-Phosphoribosyl)-5-amino-4-(N-succinocarboxamide)-imidazole. ATP + 1-(5-Phospho-D-ribosyl)-5-amino-4-imidazolecarboxylate + L-Aspartate <=> ADP + Orthophosphate + 1-(5'-Phosphoribosyl)-5-amino-4-(N-succinocarboxamide)-imidazole (R04591, EC 6.3.2.6). Catalysed by phosphoribosylaminoimidazole-succinocarboxamide synthase: LDL76_16890.
Step 9: 1-(5'-Phosphoribosyl)-5-amino-4-(N-succinocarboxamide)-imidazole <=> 1-(5'-Phosphoribosyl)-5-amino-4-imidazolecarboxamide. 1-(5'-Phosphoribosyl)-5-amino-4-(N-succinocarboxamide)-imidazole <=> Fumarate + 1-(5'-Phosphoribosyl)-5-amino-4-imidazolecarboxamide (R04559, EC 4.3.2.2). Catalysed by adenylosuccinate lyase: purB (LDL76_12855).
Step 10: 1-(5'-Phosphoribosyl)-5-amino-4-imidazolecarboxamide => 1-(5'-Phosphoribosyl)-5-formamido-4-imidazolecarboxamide. 10-Formyltetrahydrofolate + 1-(5'-Phosphoribosyl)-5-amino-4-imidazolecarboxamide <=> Tetrahydrofolate + 1-(5'-Phosphoribosyl)-5-formamido-4-imidazolecarboxamide (R04560, EC 2.1.2.3). Catalysed by phosphoribosylaminoimidazolecarboxamide formyltransferase / IMP cyclohydrolase: purH (LDL76_07240).
Step 11: 1-(5'-Phosphoribosyl)-5-formamido-4-imidazolecarboxamide <=> IMP. IMP + H2O <=> 1-(5'-Phosphoribosyl)-5-formamido-4-imidazolecarboxamide (R01127, EC 3.5.4.10). Catalysed by phosphoribosylaminoimidazolecarboxamide formyltransferase / IMP cyclohydrolase: purH.

## Guanine ribonucleotide biosynthesis, IMP => GDP,GTP (module M00050, complete in this genome)
Step 1: IMP => Xanthosine 5'-phosphate. IMP + NAD+ + H2O <=> Xanthosine 5'-phosphate + NADH + H+ (R01130, EC 1.1.1.205). Catalysed by IMP dehydrogenase: guaB (LDL76_00290).
Step 2: Xanthosine 5'-phosphate => GMP. ATP + Xanthosine 5'-phosphate + Ammonia <=> AMP + Diphosphate + GMP (R01230, EC 6.3.5.2). Catalysed by GMP synthase (glutamine-hydrolysing): guaA (LDL76_11175). Alternatively: ATP + Xanthosine 5'-phosphate + L-Glutamine + H2O <=> AMP + Diphosphate + GMP + L-Glutamate (R01231, EC 6.3.5.2). Catalysed by GMP synthase (glutamine-hydrolysing): guaA.
Step 3: GMP <=> GDP. ATP + GMP <=> ADP + GDP (R00332, EC 2.7.4.8). Catalysed by guanylate kinase: gmk (LDL76_04610).
Step 4: GDP <=> GTP. ATP + GDP <=> ADP + GTP (R00330, EC 2.7.4.6). Catalysed by nucleoside-diphosphate kinase: LDL76_17020.

## Adenine ribonucleotide biosynthesis, IMP => ADP,ATP (module M00049, complete in this genome)
Step 1: IMP => N6-(1,2-Dicarboxyethyl)-AMP. GTP + IMP + L-Aspartate <=> GDP + Orthophosphate + N6-(1,2-Dicarboxyethyl)-AMP (R01135, EC 6.3.4.4). Catalysed by adenylosuccinate synthase: LDL76_17085.
Step 2: N6-(1,2-Dicarboxyethyl)-AMP => AMP. N6-(1,2-Dicarboxyethyl)-AMP <=> Fumarate + AMP (R01083, EC 4.3.2.2). Catalysed by adenylosuccinate lyase: purB.
Step 3: AMP <=> ADP. ATP + AMP <=> 2 ADP (R00127, EC 2.7.4.3). Catalysed by adenylate kinase: LDL76_02685.
Step 4: ADP <=> ATP. ATP + NDP <=> ADP + Nucleoside triphosphate (R00331, EC 2.7.4.6). Catalysed by nucleoside-diphosphate kinase: LDL76_17020.

## Deoxyribonucleotide biosynthesis, ADP/GDP/CDP/UDP => dATP/dGTP/dCTP/dUTP (module M00053, complete in this genome)
Step 1: ADP => dADP. dADP + Thioredoxin disulfide + H2O <=> Thioredoxin + ADP (R02017, EC 1.17.4.1). Catalysed by ribonucleoside-diphosphate reductase alpha chain: LDL76_12245, LDL76_16600; ribonucleoside-diphosphate reductase beta chain: LDL76_04420, LDL76_12250.
Step 2: dADP <=> dATP. ATP + dADP <=> ADP + dATP (R01137, EC 2.7.4.6). Catalysed by nucleoside-diphosphate kinase: LDL76_17020.
Step 3: New starting compound: GDP => dGDP. dGDP + Thioredoxin disulfide + H2O <=> GDP + Thioredoxin (R02019, EC 1.17.4.1). Catalysed by ribonucleoside-diphosphate reductase alpha chain: LDL76_12245, LDL76_16600; ribonucleoside-diphosphate reductase beta chain: LDL76_04420, LDL76_12250.
Step 4: dGDP <=> dGTP. ATP + dGDP <=> ADP + dGTP (R01857, EC 2.7.4.6). Catalysed by nucleoside-diphosphate kinase: LDL76_17020.
Step 5: New starting compound: CDP => dCDP. dCDP + Thioredoxin disulfide + H2O <=> Thioredoxin + CDP (R02024, EC 1.17.4.1). Catalysed by ribonucleoside-diphosphate reductase alpha chain: LDL76_12245, LDL76_16600; ribonucleoside-diphosphate reductase beta chain: LDL76_04420, LDL76_12250.
Step 6: dCDP => dCTP. ATP + dCDP <=> ADP + dCTP (R02326, EC 2.7.4.6). Catalysed by nucleoside-diphosphate kinase: LDL76_17020.
Step 7: New starting compound: UDP => dUDP. dUDP + Thioredoxin disulfide + H2O <=> Thioredoxin + UDP (R02018, EC 1.17.4.1). Catalysed by ribonucleoside-diphosphate reductase alpha chain: LDL76_12245, LDL76_16600; ribonucleoside-diphosphate reductase beta chain: LDL76_04420, LDL76_12250.
Step 8: dUDP => dUTP. ATP + dUDP <=> ADP + dUTP (R02331, EC 2.7.4.6). Catalysed by nucleoside-diphosphate kinase: LDL76_17020.

## Guanine ribonucleotide degradation, GMP => Urate (module M00959, partly present)
Step 1: GMP => Guanosine. GMP + H2O <=> Guanosine + Orthophosphate (R01227, EC 3.1.3.5). Catalysed by 5'-nucleotidase: LDL76_17325; 5'/3'-nucleotidase: surE (LDL76_07205).
Step 2: Guanosine <=> Guanine. Guanosine + Orthophosphate <=> Guanine + alpha-D-Ribose 1-phosphate (R02147, EC 2.4.2.1). Catalysed by purine-nucleoside phosphorylase: LDL76_03255; purine-nucleoside phosphorylase: deoD (LDL76_14115).
Step 3: Guanine => Xanthine. Guanine + H2O <=> Xanthine + Ammonia (R01676, EC 3.5.4.3). Catalysed by guanine deaminase: LDL76_03310.
Step 4: Xanthine => Urate. Reaction R02103 or R02107. No gene is listed for this step.

## Further reactions
* IMP => Inosine. IMP + H2O <=> Inosine + Orthophosphate (R01126, EC 3.1.3.5). Catalysed by 5'-nucleotidase: LDL76_17325; 5'/3'-nucleotidase: surE.
* AMP => Adenosine. AMP + H2O <=> Adenosine + Orthophosphate (R00183, EC 3.1.3.5). Catalysed by 5'-nucleotidase: LDL76_17325; 5'/3'-nucleotidase: surE.
* Inosine <=> Hypoxanthine. Inosine + Orthophosphate <=> Hypoxanthine + alpha-D-Ribose 1-phosphate (R01863, EC 2.4.2.1). Catalysed by purine-nucleoside phosphorylase: LDL76_03255; purine-nucleoside phosphorylase: deoD.
* D-Ribose 5-phosphate => 5-Phospho-alpha-D-ribose 1-diphosphate. ATP + D-Ribose 5-phosphate <=> AMP + 5-Phospho-alpha-D-ribose 1-diphosphate (R01049, EC 2.7.6.1). Catalysed by ribose-phosphate pyrophosphokinase: LDL76_04230, LDL76_13020.
* Adenine => Hypoxanthine. Adenine + H2O <=> Hypoxanthine + Ammonia (R01244, EC 3.5.4.2). Catalysed by adenine deaminase: ade (LDL76_04930).
* Hypoxanthine => IMP. IMP + Diphosphate <=> Hypoxanthine + 5-Phospho-alpha-D-ribose 1-diphosphate (R01132, EC 2.4.2.8). Catalysed by hypoxanthine phosphoribosyltransferase: hpt (LDL76_02690).
* Adenine <=> Deoxyadenosine. Deoxyadenosine + Orthophosphate <=> Adenine + 2-Deoxy-D-ribose 1-phosphate (R02557, EC 2.4.2.1). Catalysed by purine-nucleoside phosphorylase: LDL76_03255; purine-nucleoside phosphorylase: deoD.
* Deoxyadenosine => dAMP. ATP + Deoxyadenosine <=> ADP + dAMP (R02089, EC 2.7.1.76). Catalysed by deoxyadenosine/deoxycytidine kinase: LDL76_08225.
* dAMP <=> dADP. ATP + dAMP <=> ADP + dADP (R01547, EC 2.7.4.3). Catalysed by adenylate kinase: LDL76_02685.
* dAMP <=> Deoxyadenosine. dAMP + H2O <=> Deoxyadenosine + Orthophosphate (R02088, EC 3.1.3.5). Catalysed by 5'-nucleotidase: LDL76_17325; 5'/3'-nucleotidase: surE.
* Deoxyinosine <=> Hypoxanthine. Deoxyinosine + Orthophosphate <=> Hypoxanthine + 2-Deoxy-D-ribose 1-phosphate (R02748, EC 2.4.2.1). Catalysed by purine-nucleoside phosphorylase: LDL76_03255; purine-nucleoside phosphorylase: deoD.
* Adenosine <=> Adenine. Adenosine + Orthophosphate <=> Adenine + alpha-D-Ribose 1-phosphate (R01561, EC 2.4.2.1). Catalysed by purine-nucleoside phosphorylase: LDL76_03255; purine-nucleoside phosphorylase: deoD.
* Xanthine => Xanthosine 5'-phosphate. Xanthosine 5'-phosphate + Diphosphate <=> Xanthine + 5-Phospho-alpha-D-ribose 1-diphosphate (R02142, EC 2.4.2.8). Catalysed by hypoxanthine phosphoribosyltransferase: hpt.
* Xanthosine 5'-phosphate => Xanthosine. Xanthosine 5'-phosphate + H2O <=> Xanthosine + Orthophosphate (R02719, EC 3.1.3.5). Catalysed by 5'-nucleotidase: LDL76_17325; 5'/3'-nucleotidase: surE.
* Xanthosine <=> Xanthine. Xanthosine + Orthophosphate <=> Xanthine + alpha-D-Ribose 1-phosphate (R02297, EC 2.4.2.1). Catalysed by purine-nucleoside phosphorylase: LDL76_03255; purine-nucleoside phosphorylase: deoD.
* ATP => 3',5'-Cyclic AMP. ATP <=> 3',5'-Cyclic AMP + Diphosphate (R00089, EC 4.6.1.1). Catalysed by adenylate cyclase: LDL76_09640.
* Guanine => GMP. GMP + Diphosphate <=> Guanine + 5-Phospho-alpha-D-ribose 1-diphosphate (R01229, EC 2.4.2.8). Catalysed by hypoxanthine phosphoribosyltransferase: hpt.
* dGTP => dGMP. dGTP + H2O <=> dGMP + Diphosphate (R01855, EC 3.6.1.-). Catalysed by XTP/dITP diphosphohydrolase: LDL76_12890.
* dGMP <=> Deoxyguanosine. dGMP + H2O <=> Deoxyguanosine + Orthophosphate (R01968, EC 3.1.3.5). Catalysed by 5'-nucleotidase: LDL76_17325; 5'/3'-nucleotidase: surE.
* dGMP <=> dGDP. ATP + dGMP <=> ADP + dGDP (R02090, EC 2.7.4.8). Catalysed by guanylate kinase: gmk.
* N6-Succino-2-amino-2'-deoxyadenylate => dZMP. N6-Succino-2-amino-2'-deoxyadenylate <=> dZMP + Fumarate (R12851, EC 4.3.2.2). Catalysed by adenylosuccinate lyase: purB.
* dZMP => dZDP. dZMP + ATP <=> dZDP + ADP (R12852, EC 2.7.4.8). Catalysed by guanylate kinase: gmk.
* dZDP => dZTP. dZDP + ATP <=> dZTP + ADP (R12853, EC 2.7.4.6). Catalysed by nucleoside-diphosphate kinase: LDL76_17020.
* Deoxyguanosine <=> Guanine. Deoxyguanosine + Orthophosphate <=> Guanine + 2-Deoxy-D-ribose 1-phosphate (R01969, EC 2.4.2.1). Catalysed by purine-nucleoside phosphorylase: LDL76_03255; purine-nucleoside phosphorylase: deoD.
* dGTP => Deoxyguanosine. dGTP + H2O <=> Deoxyguanosine + Triphosphate (R01856, EC 3.1.5.1). Catalysed by dGTPase: LDL76_04425.
* GTP => Guanosine 3'-diphosphate 5'-triphosphate. ATP + GTP <=> AMP + Guanosine 3'-diphosphate 5'-triphosphate (R00429, EC 2.7.6.5). Catalysed by GTP diphosphokinase / guanosine-3',5'-bis(diphosphate) 3'-diphosphatase: LDL76_17075.
* Guanosine 3'-diphosphate 5'-triphosphate <=> Guanosine 3',5'-bis(diphosphate). Guanosine 3'-diphosphate 5'-triphosphate + H2O <=> Guanosine 3',5'-bis(diphosphate) + Orthophosphate (R03409, EC 3.6.1.11, 3.6.1.40). Catalysed by exopolyphosphatase / guanosine-5'-triphosphate,3'-diphosphate pyrophosphatase: LDL76_01485, LDL76_12180.
* Guanosine 3',5'-bis(diphosphate) <=> GDP. Guanosine 3',5'-bis(diphosphate) + H2O <=> GDP + Diphosphate (R00336, EC 3.1.7.2). Catalysed by GTP diphosphokinase / guanosine-3',5'-bis(diphosphate) 3'-diphosphatase: LDL76_17075.
* GTP => 3',5'-Cyclic GMP. GTP <=> 3',5'-Cyclic GMP + Diphosphate (R00434, EC 4.6.1.1). Catalysed by adenylate cyclase: LDL76_09640.
* IDP <=> ITP. ATP + IDP <=> ADP + ITP (R00722, EC 2.7.4.6). Catalysed by nucleoside-diphosphate kinase: LDL76_17020.
* ITP => IMP. ITP + H2O <=> IMP + Diphosphate (R00720, EC 3.6.1.66). Catalysed by XTP/dITP diphosphohydrolase: LDL76_12890.
* alpha-D-Ribose 1-phosphate <=> D-Ribose 5-phosphate (R01057, EC 5.4.2.2). Catalysed by phosphoglucomutase: LDL76_11785.
* XTP => Xanthosine 5'-phosphate. XTP + H2O <=> Xanthosine 5'-phosphate + Diphosphate (R02720, EC 3.6.1.66). Catalysed by XTP/dITP diphosphohydrolase: LDL76_12890.
* dIDP <=> dITP. ATP + dIDP <=> ADP + dITP (R03530, EC 2.7.4.6). Catalysed by nucleoside-diphosphate kinase: LDL76_17020.
* dITP => 2'-Deoxyinosine 5'-phosphate. dITP + H2O <=> 2'-Deoxyinosine 5'-phosphate + Diphosphate (R03531, EC 3.6.1.66). Catalysed by XTP/dITP diphosphohydrolase: LDL76_12890.
* 3'-AMP => Adenosine. 3'-AMP + H2O <=> Adenosine + Orthophosphate (R01562, EC 3.1.3.6). Catalysed by 5'/3'-nucleotidase: surE.
* Guanosine 3'-phosphate => Guanosine. Guanosine 3'-phosphate + H2O <=> Guanosine + Orthophosphate (R02148, EC 3.1.3.6). Catalysed by 5'/3'-nucleotidase: surE.
* Sulfate => Adenylyl sulfate. ATP + Sulfate <=> Diphosphate + Adenylyl sulfate (R00529, EC 2.7.7.4). Catalysed by sulfate adenylyltransferase subunit 1: LDL76_16130; sulfate adenylyltransferase subunit 2: cysD (LDL76_16135).

## Modules complete in this genome
* De novo purine biosynthesis, PRPP + glutamine => IMP (M00048)
* Adenine ribonucleotide biosynthesis, IMP => ADP,ATP (M00049)
* Guanine ribonucleotide biosynthesis, IMP => GDP,GTP (M00050)
* Deoxyribonucleotide biosynthesis, ADP/GDP/CDP/UDP => dATP/dGTP/dCTP/dUTP (M00053)
* PRPP biosynthesis, ribose-5P => PRPP (M00005)
